# Protein homeostasis > ubiquitin-proteasome system > ubiquitin-fold protein conjugation > SUMO conjugation (sumoylation) > SUMO E3 ligase activities > E3 ligase (SIZ1)

Organism: Schrenkiella parvula
Source: MapMan bin assignment (PLAZA 5.0)

Genes assigned to this bin (2):
- Sp5g16000
- Sp6g22000

Identifier: 19.2.2.2.4.1
Parent bin: Protein homeostasis > ubiquitin-proteasome system > ubiquitin-fold protein conjugation > SUMO conjugation (sumoylation) > SUMO E3 ligase activities
